Pathway: Glutathione metabolism - Paracoccus saliphilus
KEGG pathway psap00480
Organism: Paracoccus saliphilus (Prokaryotes > Bacteria > Alphaproteobacteria > Paracoccus)
Projected from a reference pathway through KEGG orthologs, so not all of it need apply to this organism.
Class: Metabolism > Metabolism of other amino acids

## Glutathione biosynthesis, glutamate => glutathione (module M00118, complete in this genome)
1) L-Glutamate => gamma-L-Glutamyl-L-cysteine. ATP + L-Glutamate + L-Cysteine <=> ADP + Orthophosphate + gamma-L-Glutamyl-L-cysteine (R00894, EC 6.3.2.2). Catalysed by glutamate---cysteine ligase: JHX88_03335.
2) gamma-L-Glutamyl-L-cysteine => Glutathione. ATP + gamma-L-Glutamyl-L-cysteine + Glycine <=> ADP + Orthophosphate + Glutathione (R00497, EC 6.3.2.3). Catalysed by glutathione synthase: gshB (JHX88_18520).

## Further reactions
- 5-Oxoproline => L-Glutamate. ATP + 5-Oxoproline + 2 H2O <=> ADP + Orthophosphate + L-Glutamate (R00251, EC 3.5.2.9). Catalysed by 5-oxoprolinase (ATP-hydrolysing) subunit A: JHX88_11580, JHX88_20640.
- NADPH + Glutathione disulfide => NADP+ + Glutathione. 2 Glutathione + NADP+ <=> Glutathione disulfide + NADPH + H+ (R00115, EC 1.8.1.7). Catalysed by glutathione reductase (NADPH): gorA (JHX88_04695).
- Glutathione => Cys-Gly + L-Glutamate. Glutathione + H2O <=> Cys-Gly + L-Glutamate (R00494, EC 3.4.19.13). Catalysed by gamma-glutamyltranspeptidase / glutathione hydrolase: JHX88_00235, JHX88_00625, ggt (JHX88_08400), JHX88_09745, ggt (JHX88_19790).
- Cys-Gly => Glycine + L-Cysteine. Cys-Gly + H2O <=> L-Cysteine + Glycine (R00899, EC 3.4.11.1, 3.4.11.2). Catalysed by leucyl aminopeptidase: JHX88_01175, JHX88_07130; aminopeptidase N: pepN (JHX88_09160).
- Glutathione + L-Amino acid => (5-L-Glutamyl)-L-amino acid + Cys-Gly. Glutathione + L-Amino acid <=> Cys-Gly + (5-L-Glutamyl)-L-amino acid (R01262, EC 2.3.2.2). Catalysed by gamma-glutamyltranspeptidase / glutathione hydrolase: JHX88_00235, JHX88_00625, ggt, JHX88_09745.
- RX + Glutathione => R-S-Glutathione. RX + Glutathione <=> Halide + R-S-Glutathione (R03522, EC 2.5.1.18). Catalysed by glutathione S-transferase: JHX88_00050, JHX88_01015, JHX88_02575, JHX88_02585, JHX88_06285, JHX88_10800, JHX88_10805, JHX88_12235, JHX88_12605, JHX88_12780, JHX88_17135, JHX88_17800, JHX88_19245, JHX88_19680.
- R-S-Glutathione => R-S-Cysteinylglycine + L-Glutamate. R-S-Glutathione + H2O <=> R-S-Cysteinylglycine + L-Glutamate (R03916, EC 2.3.2.2). Catalysed by gamma-glutamyltranspeptidase / glutathione hydrolase: JHX88_00235, JHX88_00625, ggt, JHX88_09745.
- R-S-Cysteinylglycine => S-Substituted L-cysteine + Glycine. R-S-Cysteinylglycine + H2O <=> S-Substituted L-cysteine + Glycine (R04951, EC 3.4.11.1, 3.4.11.2). Catalysed by leucyl aminopeptidase: JHX88_01175, JHX88_07130; aminopeptidase N: pepN.
- Glutathione <=> Cys-Gly + 5-Oxoproline (R11861, EC 4.3.2.7). Catalysed by glutathione-specific gamma-glutamylcyclotransferase: JHX88_04305.
- Glutathione => Glutathione disulfide. 2 Glutathione + ROOH <=> Glutathione disulfide + H2O + ROH (R12578, EC 1.11.1.27). Catalysed by glutaredoxin/glutathione-dependent peroxiredoxin: JHX88_07255.
- NADP+ => NADPH. Isocitrate + NADP+ <=> 2-Oxoglutarate + CO2 + NADPH + H+ (R00267, EC 1.1.1.42). Catalysed by isocitrate dehydrogenase: JHX88_13970.
- NADP+ => NADPH. 6-Phospho-D-gluconate + NADP+ <=> D-Ribulose 5-phosphate + CO2 + NADPH + H+ (R01528, EC 1.1.1.44). Catalysed by 6-phosphogluconate dehydrogenase: gndA (JHX88_09405), gndA (JHX88_11520).
- NADP+ => NADPH. beta-D-Glucose 6-phosphate + NADP+ <=> D-Glucono-1,5-lactone 6-phosphate + NADPH + H+ (R02736, EC 1.1.1.363, 1.1.1.49). Catalysed by glucose-6-phosphate 1-dehydrogenase: zwf (JHX88_10245).
- L-Ornithine => Putrescine. L-Ornithine <=> Putrescine + CO2 (R00670, EC 4.1.1.17). Catalysed by ornithine decarboxylase: JHX88_02610.
- Putrescine => Spermidine. S-Adenosylmethioninamine + Putrescine <=> 5'-Methylthioadenosine + Spermidine (R01920, EC 2.5.1.16). Catalysed by spermidine synthase: JHX88_00275.
- Cadaverine => Aminopropylcadaverine. S-Adenosylmethioninamine + Cadaverine <=> 5'-Methylthioadenosine + Aminopropylcadaverine (R08359, EC 2.5.1.16). Catalysed by spermidine synthase: JHX88_00275.

## Modules complete in this genome
- Glutathione biosynthesis, glutamate => glutathione (M00118)
